Myo-inositol degradation into acetyl-CoA in Sporosarcina newyorkensis

Class: Polyol metabolism. Proteins placed by automatic annotation (unreviewed entries).

Sub-pathway: acetyl-CoA from myo-inositol
Step 7 of 7: methylmalonate-semialdehyde dehydrogenase (CoA acylating) (EC 1.2.1.27). Genes: iolA (SAMN04244570_1494, A0A1T4XZ88)
  2-methyl-3-oxopropanoate + NAD(+) + CoA + H2O = propanoyl-CoA + hydrogencarbonate + NADH + H(+) [RHEA:20804]
  3-oxopropanoate + NAD(+) + CoA + H2O = hydrogencarbonate + acetyl-CoA + NADH + H(+) [RHEA:76615]
Step 7 of 7: methylmalonate-semialdehyde dehydrogenase (CoA acylating) (EC 1.2.1.27). Genes: iolA (SAMN04244570_2864, A0A1T4YK17)
  3-oxopropanoate + NAD(+) + CoA + H2O = hydrogencarbonate + acetyl-CoA + NADH + H(+) [RHEA:76615]
  2-methyl-3-oxopropanoate + NAD(+) + CoA + H2O = propanoyl-CoA + hydrogencarbonate + NADH + H(+) [RHEA:20804]
